Organism: Musa acuminata
Source: MapMan bin assignment (PLAZA 5.0)

Genes assigned to this bin (4):
Ma03_g01070, Ma04_g17700, Ma06_g10700, Ma10_g20390

MapMan bin: Protein homeostasis > ubiquitin-proteasome system > ubiquitin-fold protein conjugation > Cullin-based ubiquitylation complexes > SKP1-CUL1-FBX (SCF) E3 ubiquitin ligase complexes > UBQ-E2-recruiting component RBX1
Identifier: 19.2.2.8.1.3
Parent bin: Protein homeostasis > ubiquitin-proteasome system > ubiquitin-fold protein conjugation > Cullin-based ubiquitylation complexes > SKP1-CUL1-FBX (SCF) E3 ubiquitin ligase complexes
